L-cysteine biosynthesis in Geopseudomonas guangdongensis

Class: Amino-acid biosynthesis. Proteins placed by automatic annotation (unreviewed entries).

Sub-pathway: L-cysteine from L-serine
Step 2 of 2: cysteine synthase (EC 2.5.1.47). Genes: SAMN05216580_1904 (A0A1H2GPT1), SAMN05216580_2223 (A0A1H2HAZ8)
  O-acetyl-L-serine + hydrogen sulfide = L-cysteine + acetate [RHEA:14829]
